Organism: Canis familiaris

Inferred computationally, by protein orthology, from the curated human pathway; names of forms and residue numbers follow that pathway's proteins.

Steps, following the curated links (steps without a link are placed after those that make their inputs):

Step 1. CDH11 associates with catenins
Equation: 2 CTNND1 + CTNNB1/JUP + 2 CDH11(54-796) -> CDH11:CTNND1:CTNNB1/JUP
Takes place in: plasma membrane
Where:
  CTNNB1/JUP = any of CTNNB1, JUP
  CDH11:CTNND1:CTNNB1/JUP = any of CDH11:CTNND1:CTNNB1, CDH11:CTNND1:JUP
  CDH11:CTNND1:CTNNB1 = complex of CTNNB1, CTNND1, CDH11(54-796)
  CDH11:CTNND1:JUP = complex of CTNND1, JUP, CDH11(54-796)
References, PMID: 12604612, 25466890, 14625392, 9700170, 14517306, 29110486, 18514185, 10954412, 16525026
Leads to: step 2, step 4

Step 2. ANGPTL4 binds CDH11
Equation: CDH11:CTNND1:CTNNB1 [plasma membrane] + ANGPTL4(164-406) [extracellular region] -> ANGPTL4(164-406):CDH11:CTNND1:CTNNB1 [plasma membrane]
Where:
  ANGPTL4(164-406):CDH11:CTNND1:CTNNB1 = complex of CDH11:CTNND1:CTNNB1, ANGPTL4(164-406)
References, PMID: 28740178
Leads to: step 3

Step 3. CTNNB1 dissociates from CDH11 upon ANGPTL4 binding
Equation: ANGPTL4(164-406):CDH11:CTNND1:CTNNB1 [plasma membrane] -> CTNNB1 [cytosol] + ANGPTL4(164-406):CDH11:CTNND1 [plasma membrane]
Where:
  ANGPTL4(164-406):CDH11:CTNND1 = complex of CTNND1, CDH11(54-796), ANGPTL4(164-406)
References, PMID: 28740178

Step 4. AMOT-2 binds CDH11
Equation: CDH11:CTNND1:CTNNB1 [plasma membrane] + AMOT-2 [cytosol] -> CDH11:CTNND1:CTNNB1:AMOT-2 [plasma membrane]
Where:
  CDH11:CTNND1:CTNNB1:AMOT-2 = complex of AMOT-2, CDH11:CTNND1:CTNNB1
References, PMID: 25466890, 14730344, 16430777, 29110486, 21481793

Step 5. Membrane-bound CDH11 is cleaved to produce secreted CDH11 isoform
Equation: CDH11(54-796) [plasma membrane] -> CDH11(54-?) [extracellular region] + CDH11(?-796) [plasma membrane]
Enzyme or catalyst: (ADAM33,ADAM19) [plasma membrane], metallopeptidase activity
Where:
  (ADAM33,ADAM19) = any of ADAM33, ADAM19
References, PMID: 18946084, 10320525, 25298404

Step 6. ANGPTL4 binds to CDH11v
Equation: CDH11(54-693) [plasma membrane] + ANGPTL4(164-406) [extracellular region] -> ANGPTL4(164-406):CDH11v [plasma membrane]
Where:
  ANGPTL4(164-406):CDH11v = complex of CDH11(54-693), ANGPTL4(164-406)
References, PMID: 28740178

Genes (8): ADAM19, ADAM33, AMOT, ANGPTL4, CDH11, CTNNB1, CTNND1, JUP

Pathway: Regulation of CDH11 function
Reactome R-CFA-9762292

Part of: Regulation of CDH11 Expression and Function

References, PMID: 14625392, 25466890, 14730344, 29110486, 16430777, 10320525, 28740178, 16525026, 21481793